Organism: Desulfoscipio geothermicus DSM 3669. Proteins placed by automatic annotation (unreviewed entries).

Member: dTDP-4-dehydrorhamnose 3,5-epimerase (EC 5.1.3.13). Genes: SAMN05660706_13023 (A0A1I6E8X6)
  dTDP-4-dehydro-6-deoxy-alpha-D-glucose = dTDP-4-dehydro-beta-L-rhamnose [RHEA:16969]
Other members. Genes: SAMN05660706_103155 (A0A1I6D066), SAMN05660706_11749 (A0A1I6DTG4), SAMN05660706_13024 (A0A1I6E8W8)

Pathway: dTDP-L-rhamnose biosynthesis (carbohydrate biosynthesis) in Desulfoscipio geothermicus DSM 3669.
